ECM-receptor interaction - Parasteatoda tepidariorum (common house spider)
KEGG pathway ptep04512
Organism: Parasteatoda tepidariorum (common house spider) (Eukaryotes > Animals > other Arthropods > Chelicerates)
The steps and any description are KEGG's general ones. This genome's genes are matched to them by orthology.
Class: Environmental Information Processing > Signaling molecules and interaction

## Interactions and regulation (reference wiring, genes placed by orthology)
  Key: -> activation, -| inhibition, => induced expression, =| repressed expression, --- binding, -+- dissociation, ..> indirect effect, -/- lost interaction, ... state change.
  107442626 [COL2A] group (107442626 [COL2A], 107455416 [COL2A], 107441188 [COL4A], 107442286 [COL4A], 107442289 [COL4A], 107440641 [COL9A], 107445377 [COL9A]) -> mys/107451743 [ITGB1]
  LanB1 group (LanB1, LanA, 107449945 [LAMC1], 107442050 [LAMA1_2]) -> mys/107451743 [ITGB1]
  107442626 [COL2A] group -> mys/107451743 [ITGB1]
  LanB1 group -> mys/107451743 [ITGB1]
  107448897 [FREM1_2]/122271235 [FREM1_2] -> the complex of 107444850 [ITGA8] + mys/107451743 [ITGB1]
  LanB1 group -> mys/107451743 [ITGB1]
  107453741 [RELN] -> mys/107451743 [ITGB1]
  107441319 [THBS2S]/107456330 [THBS2S] -> mys/107451743 [ITGB1]
  107442626 [COL2A] group -> mys/107451743 [ITGB1]
  107442626 [COL2A] group -> the complex of 107439183 [ITGA9] + mys/107451743 [ITGB1]
  LanB1 group -> the complex of 107439183 [ITGA9] + mys/107451743 [ITGB1]
  LanB1 group -> 107438533 [SV2]/107446844 [SV2]
  107442626 [COL2A] group -> mys/107451743 [ITGB1]
  107442626 [COL2A] group -> mys/107451743 [ITGB1]
  LanB1 group -> mys/107451743 [ITGB1]
  LanB1 group -> 107438770 [DAG1]/107454341 [DAG1]
  107441737 [AGRN] -> 107438770 [DAG1]/107454341 [DAG1]
  LanB1 group -> mys/107451743 [ITGB1]

## Genes
  107442626: collagen alpha-1(II) chain isoform X1 [K19719]
  107455416: collagen alpha-1(II) chain isoform X1 [K19719]
  107441188: collagen alpha-5(IV) chain isoform X1 [K06237]
  107442286: collagen alpha-1(IV) chain [K06237]
  107442289: collagen alpha-2(IV) chain isoform X1 [K06237]
  107440641: collagen alpha-1(IX) chain [K08131]
  107445377: collagen alpha-1(IX) chain isoform X1 [K08131]
  107442050: laminin subunit alpha-1 isoform X1 [K05637]
  LanA (107448892): laminin subunit alpha isoform X1 [K06240]
  LanB1 (107439460): laminin subunit beta-1 isoform X1 [K05636]
  107449945: laminin subunit gamma-1 [K05635]
  107453741: reelin isoform X1 [K06249; EC 3.4.21.-]
  107441319: cartilage oligomeric matrix protein-like [K04659]
  107456330: cartilage oligomeric matrix protein [K04659]
  107448897: FRAS1-related extracellular matrix protein 1 isoform X1 [K23380]
  122271235: extracellular matrix protein 3 [K23380]
  107441737: agrin [K06254]
  107444850: integrin alpha-PS2 [K06584]
  107439183: integrin alpha-9 [K06585]
  mys (107441003): integrin beta-PS [K05719]
  107451743: integrin beta-PS [K05719]
  107438533: synaptic vesicle glycoprotein 2C [K06258]
  107446844: synaptic vesicle glycoprotein 2C-like [K06258]
  107438770: dystroglycan 1 [K06265]
  107454341: dystroglycan 1 [K06265]
